Methane metabolism - Brucella microti
KEGG pathway bmr00680
Organism: Brucella microti (Prokaryotes > Bacteria > Alphaproteobacteria > Brucella)
Genes are placed on KEGG's reference pathway by orthology. The organism may not use every step.
Class: Metabolism > Energy metabolism

## Serine biosynthesis, glycerate-3P => serine (module M00020, complete in this genome)
Step 1: 3-Phospho-D-glycerate => 3-Phosphonooxypyruvate. 3-Phospho-D-glycerate + NAD+ <=> 3-Phosphonooxypyruvate + NADH + H+ (R01513, EC 1.1.1.95). Catalysed by D-3-phosphoglycerate dehydrogenase / 2-oxoglutarate reductase: serA-1 (BMI_I1706), serA-2 (BMI_II450).
Step 2: 3-Phosphonooxypyruvate => O-Phospho-L-serine. O-Phospho-L-serine + 2-Oxoglutarate <=> 3-Phosphonooxypyruvate + L-Glutamate (R04173, EC 2.6.1.52). Catalysed by phosphoserine aminotransferase: serC (BMI_I1707).
Step 3: O-Phospho-L-serine => L-Serine. O-Phospho-L-serine + H2O <=> L-Serine + Orthophosphate (R00582, EC 3.1.3.3). Catalysed by phosphoserine phosphatase: serB (BMI_I1402).

## Formaldehyde assimilation, xylulose monophosphate pathway (module M00344, partly present)
Step 1: Formaldehyde => Glycerone. Reaction R01440. No gene is listed for this step.
Step 2: Glycerone => Glycerone phosphate. Reaction R01011. No gene is listed for this step.
Step 3: Glycerone phosphate <=> D-Fructose 1,6-bisphosphate. D-Fructose 1,6-bisphosphate <=> Glycerone phosphate + D-Glyceraldehyde 3-phosphate (R01068, EC 4.1.2.13). Catalysed by fructose-bisphosphate aldolase, class II: fbaA (BMI_II865).
Step 4: D-Fructose 1,6-bisphosphate => D-Fructose 6-phosphate. D-Fructose 1,6-bisphosphate + H2O <=> D-Fructose 6-phosphate + Orthophosphate (R00762, EC 3.1.3.11). Catalysed by fructose-1,6-bisphosphatase I: fbp (BMI_II866); fructose-1,6-bisphosphatase II / sedoheptulose-1,7-bisphosphatase: glpX (BMI_I1284).

## Further reactions
Glycine => L-Serine. 5,10-Methylenetetrahydrofolate + Glycine + H2O <=> Tetrahydrofolate + L-Serine (R00945, EC 2.1.2.1). Catalysed by glycine hydroxymethyltransferase: glyA (BMI_I762).
D-Glycerate => 2-Phospho-D-glycerate. D-Glycerate + ATP <=> 2-Phospho-D-glycerate + ADP (R08572, EC 2.7.1.165). Catalysed by glycerate 2-kinase: BMI_I360.
2-Phospho-D-glycerate <=> Phosphoenolpyruvate. 2-Phospho-D-glycerate <=> Phosphoenolpyruvate + H2O (R00658, EC 4.2.1.11). Catalysed by enolase 1/2/3: eno (BMI_I1144).
Oxaloacetate => (S)-Malate. (S)-Malate + NAD+ <=> Oxaloacetate + NADH + H+ (R00342, EC 1.1.1.37). Catalysed by malate dehydrogenase: mdh (BMI_I1949).
Acetate <=> Acetyl phosphate. ATP + Acetate <=> ADP + Acetyl phosphate (R00315, EC 2.7.2.1). Catalysed by acetate kinase: ackA (BMI_II383).
Acetate <=> Acetyl-CoA. ATP + Acetate + CoA <=> AMP + Diphosphate + Acetyl-CoA (R00235, EC 6.2.1.1). Catalysed by acetyl-CoA synthetase: BMI_I1827, BMI_II447.
(2R)-3-Sulfolactate => 3-Sulfopyruvate. (2R)-3-Sulfolactate + NAD+ <=> 3-Sulfopyruvate + NADH + H+ (R07136, EC 1.1.1.37). Catalysed by malate dehydrogenase: mdh.
L-Serine => 5,10-Methylenetetrahydromethanopterin. L-Serine + 5,6,7,8-Tetrahydromethanopterin <=> 5,10-Methylenetetrahydromethanopterin + Glycine + H2O (R09099, EC 2.1.2.1). Catalysed by glycine hydroxymethyltransferase: glyA.
2-Phospho-D-glycerate <=> 3-Phospho-D-glycerate (R01518, EC 5.4.2.11). Catalysed by 2,3-bisphosphoglycerate-dependent phosphoglycerate mutase: gpm (BMI_II1046).
S-(Hydroxymethyl)glutathione => S-Formylglutathione. S-(Hydroxymethyl)glutathione + NAD+ <=> S-Formylglutathione + NADH + H+ (R06983, EC 1.1.1.284). Catalysed by S-(hydroxymethyl)glutathione dehydrogenase / alcohol dehydrogenase: BMI_I133.
S-Formylglutathione => Formate. S-Formylglutathione + H2O <=> Formate + Glutathione (R00527, EC 3.1.2.12). Catalysed by S-formylglutathione hydrolase: fghA (BMI_I130).

## Modules complete in this genome
Serine biosynthesis, glycerate-3P => serine (M00020)
